Organism: Hymenolepis diminuta. Proteins placed by automatic annotation (unreviewed entries).

Sub-pathway: UMP from uridine
Step 1 of 1: uridine/cytidine kinase (EC 2.7.1.48). Genes: WMSIL1_LOCUS14888 (A0A0R3SUW8), WMSIL1_LOCUS12586 (A0A564Z4W2)
  uridine + ATP = UMP + ADP + H(+) [RHEA:16825]
  cytidine + ATP = CMP + ADP + H(+) [RHEA:24674]
Step 1 of 1: uridine/cytidine kinase (EC 2.7.1.48). Genes: WMSIL1_LOCUS11968 (A0A0R3SDH7)
  cytidine + ATP = CMP + ADP + H(+) [RHEA:24674]
  uridine + ATP = UMP + ADP + H(+) [RHEA:16825]

Pathway: UMP biosynthesis via salvage pathway (pyrimidine metabolism) in Hymenolepis diminuta.
